MapMan bin: Cell cycle organisation > organellar DNA replication > single-stranded DNA (ssDNA) maintenance > ssDNA-binding protein (OSB)
Species: Capsicum annuum
Database: MapMan bin assignment (PLAZA 5.0)
Identifier: 13.5.5.2
Parent bin: Cell cycle organisation > organellar DNA replication > single-stranded DNA (ssDNA) maintenance

Genes assigned to this bin (3):
- CAN.G1072.3
- CAN.G1676.8
- CAN.G371.60
